One subsystem of AGORA2 Enterococcus hirae ATCC 9790, a genome-scale metabolic model of Enterococcus hirae ATCC 9790, version 2.01: 6 reactions and 9 genes.

1. L-arabinitol:NADP oxidoreductase, EC 1.1.1.21
   L-arabinitol + NADP+ <=> L-arabinose + H+ + NADPH  (cytosol)
   Genes: g.27747.CDS.2540 or g.27747.CDS.1529

2. L-arabinose isomerase, EC 5.3.1.4
   L-arabinose <=> L-Ribulose  (cytosol)
   Genes: g.27747.CDS.362

3. L-ribulose-5-phosphate 3-epimerase, EC 5.1.3.22, 5.-.-.-
   L-Ribulose 5-phosphate <=> L-Xylulose 5-phosphate  (cytosol)
   Genes: 768486.3.1091_38.peg or 768486.3.464_38.peg

4. L-ribulose-phosphate 4-epimerase, EC 5.1.3.4
   L-Ribulose 5-phosphate <=> D-xylulose 5-phosphate(2-)  (cytosol)
   Genes: g.27747.CDS.2261

5. UDPglucoseNAD+ oxidoreductase, EC 1.1.1.22
   H2O + 2 NAD+ + UDPglucose <=> 3 H+ + 2 NADH + UDP-D-glucuronate  (cytosol)
   Genes: g.27747.CDS.933 or g.27747.CDS.1449

6. xylose isomerase, EC 5.3.1.5
   aldehydo-D-xylose <=> D-xylulose  (cytosol)
   Genes: g.27747.CDS.1731

Genes: g.27747.CDS.2540, g.27747.CDS.1529, g.27747.CDS.362, 768486.3.1091_38.peg, 768486.3.464_38.peg, g.27747.CDS.2261, g.27747.CDS.933, g.27747.CDS.1449, g.27747.CDS.1731

Subsystem: Pentose and glucuronate interconversions